Pathway: Base excision repair - Eubacterium callanderi
KEGG pathway elm03410
Organism: Eubacterium callanderi (Prokaryotes > Bacteria > Clostridia > Eubacterium)
The steps and any description are KEGG's general ones. This genome's genes are matched to them by orthology.
Class: Genetic Information Processing > Replication and repair

Genes
ELI_0274: hypothetical protein [K10773; EC 3.2.2.-, 4.2.99.18]
ELI_3533: endonuclease III [K10773; EC 3.2.2.-, 4.2.99.18]
ELI_4059: uracil-DNA glycosylase [K03648; EC 3.2.2.27]
ELI_0176: A/G-specific adenine glycosylase [K03575; EC 3.2.2.31]
ELI_2988: Formamidopyrimidine-DNA glycosylase-like protein [K10563; EC 3.2.2.23, 4.2.99.18]
ELI_2109: DNA-3-methyladenine glycosylase II [K01247; EC 3.2.2.21]
ELI_0525: exodeoxyribonuclease III [K01142; EC 3.1.11.2]
ELI_4327: hypothetical protein [K01151; EC 3.1.21.2]
ELI_3518: single-stranded-DNA-specific exonuclease RecJ [K07462; EC 3.1.-.-]
ELI_0944: DNA ligase [K01972; EC 6.5.1.2]
